Propanoate metabolism - Kroppenstedtia eburnea
KEGG pathway keb00640
Organism: Kroppenstedtia eburnea (Prokaryotes > Bacteria > Bacilli > Kroppenstedtia)
Derived from the reference map by orthology, which does not show that the pathway is active here.
Class: Metabolism > Carbohydrate metabolism

[Propanoyl-CoA metabolism, propanoyl-CoA => succinyl-CoA (module M00741, partly present)]
(1) Propanoyl-CoA => (S)-Methylmalonyl-CoA. ATP + Propanoyl-CoA + HCO3- <=> ADP + Orthophosphate + (S)-Methylmalonyl-CoA (R01859, EC 6.4.1.3). Catalysed by propionyl-CoA carboxylase beta subunit: GXN75_08195.
(2) (S)-Methylmalonyl-CoA <=> (R)-Methylmalonyl-CoA. (R)-Methylmalonyl-CoA <=> (S)-Methylmalonyl-CoA (R02765, EC 5.1.99.1). Catalysed by methylmalonyl-CoA/ethylmalonyl-CoA epimerase: mce (GXN75_08190).
(3) (R)-Methylmalonyl-CoA <=> Succinyl-CoA (R00833, EC 5.4.99.2). Catalysed by methylmalonyl-CoA mutase, N-terminal domain: GXN75_08180; methylmalonyl-CoA mutase, C-terminal domain: GXN75_08185.

[Further reactions]
Propanoyl-CoA <=> Propenoyl-CoA. Electron-transferring flavoprotein + Propanoyl-CoA <=> Reduced electron-transferring flavoprotein + Propenoyl-CoA (R04432, EC 1.3.8.1). Catalysed by butyryl-CoA dehydrogenase: GXN75_17040.
Propenoyl-CoA <=> 3-Hydroxypropionyl-CoA. 3-Hydroxypropionyl-CoA <=> Propenoyl-CoA + H2O (R03045, EC 4.2.1.17). Catalysed by enoyl-CoA hydratase: GXN75_03345.
Oxaloacetate + Propanoyl-CoA <=> 2-Methylcitrate. 2-Methylcitrate + CoA <=> Propanoyl-CoA + Oxaloacetate + H2O (R00931, EC 2.3.3.5). Catalysed by 2-methylcitrate synthase: citZ (GXN75_06285).
(Z)-But-2-ene-1,2,3-tricarboxylate <=> (2S,3R)-3-Hydroxybutane-1,2,3-tricarboxylate. (2S,3R)-3-Hydroxybutane-1,2,3-tricarboxylate <=> (Z)-But-2-ene-1,2,3-tricarboxylate + H2O (R04425, EC 4.2.1.99). Catalysed by aconitate hydratase A / 2-methylisocitrate dehydratase: acnA (GXN75_03080), GXN75_05525.
(2S,3R)-3-Hydroxybutane-1,2,3-tricarboxylate <=> Succinate. (2S,3R)-3-Hydroxybutane-1,2,3-tricarboxylate <=> Pyruvate + Succinate (R00409, EC 4.1.3.30). Catalysed by isocitrate/methylisocitrate lyase: aceA (GXN75_03740).
Propanoyl-CoA <=> Propionyladenylate. Propionyladenylate + CoA <=> AMP + Propanoyl-CoA (R00926, EC 6.2.1.1). Catalysed by acetyl-CoA synthetase: GXN75_03325, GXN75_13725, acsA (GXN75_14280).
Propionyladenylate <=> Propanoate. ATP + Propanoate <=> Diphosphate + Propionyladenylate (R01354, EC 6.2.1.1). Catalysed by acetyl-CoA synthetase: GXN75_03325, GXN75_13725, acsA.
Thiamin diphosphate + 2-Oxobutanoate => 2-(alpha-Hydroxypropyl)thiamine diphosphate. 2-Oxobutanoate + Thiamin diphosphate <=> 2-(alpha-Hydroxypropyl)thiamine diphosphate + CO2 (R10996, EC 1.2.4.4). Catalysed by 2-oxoisovalerate dehydrogenase E1 component subunit alpha: pdhA (GXN75_03360), GXN75_08105; 2-oxoisovalerate dehydrogenase E1 component subunit beta: GXN75_03365, GXN75_08110.
2-(alpha-Hydroxypropyl)thiamine diphosphate + Enzyme N6-(lipoyl)lysine <=> Enzyme N6-(S-propyldihydrolipoyl)lysine + Thiamin diphosphate (R10997, EC 1.2.4.4). Catalysed by 2-oxoisovalerate dehydrogenase E1 component subunit alpha: pdhA, GXN75_08105; 2-oxoisovalerate dehydrogenase E1 component subunit beta: GXN75_03365, GXN75_08110.
Enzyme N6-(S-propyldihydrolipoyl)lysine => Enzyme N6-(dihydrolipoyl)lysine + Propanoyl-CoA. Propanoyl-CoA + Enzyme N6-(dihydrolipoyl)lysine <=> CoA + Enzyme N6-(S-propyldihydrolipoyl)lysine (R10998, EC 2.3.1.168). Catalysed by 2-oxoisovalerate dehydrogenase E2 component (dihydrolipoyl transacylase): GXN75_03370, GXN75_08115.
Enzyme N6-(dihydrolipoyl)lysine => Enzyme N6-(lipoyl)lysine. Enzyme N6-(dihydrolipoyl)lysine + NAD+ <=> Enzyme N6-(lipoyl)lysine + NADH + H+ (R07618, EC 1.8.1.4). Catalysed by dihydrolipoyl dehydrogenase: lpdA (GXN75_02800), lpdA (GXN75_08100).
Propenoyl-CoA => Propanoyl-CoA. Propanoyl-CoA + NADP+ <=> Propenoyl-CoA + NADPH + H+ (R00919, EC 1.3.1.-). Catalysed by acrylyl-CoA reductase (NADPH): GXN75_02860.
Acetyl-CoA => Malonyl-CoA. ATP + Acetyl-CoA + HCO3- <=> ADP + Orthophosphate + Malonyl-CoA (R00742, EC 6.4.1.2). Catalysed by acetyl-CoA carboxylase, biotin carboxylase subunit: accC (GXN75_07965), GXN75_11230; acetyl-CoA carboxylase carboxyl transferase subunit alpha: GXN75_06255; acetyl-CoA carboxylase carboxyl transferase subunit beta: GXN75_06250; acetyl-CoA carboxylase biotin carboxyl carrier protein: accB (GXN75_07960), GXN75_11225.
Succinate <=> Succinyl-CoA. ATP + Succinate + CoA <=> ADP + Orthophosphate + Succinyl-CoA (R00405, EC 6.2.1.5). Catalysed by succinyl-CoA synthetase alpha subunit: sucD (GXN75_09730); succinyl-CoA synthetase beta subunit: sucC (GXN75_09735).
Glycerone phosphate => Methylglyoxal. Glycerone phosphate <=> Methylglyoxal + Orthophosphate (R01016, EC 4.2.3.3). Catalysed by methylglyoxal synthase: mgsA (GXN75_08765).
(S)-Lactaldehyde <=> Methylglyoxal. (S)-Lactaldehyde + NADP+ <=> Methylglyoxal + NADPH + H+ (R02260, EC 1.1.1.283). Catalysed by methylglyoxal/glyoxal reductase: GXN75_03185.
